Organism: Advenella kashmirensis WT001. Proteins placed by automatic annotation (unreviewed entries).

Member: UDP-N-acetylglucosamine 1-carboxyvinyltransferase (EC 2.5.1.7). Genes: murA (TKWG_03150, I3U888)
  phosphoenolpyruvate + UDP-N-acetyl-alpha-D-glucosamine = UDP-N-acetyl-3-O-(1-carboxyvinyl)-alpha-D-glucosamine + phosphate [RHEA:18681]
Member: UDP-N-acetylmuramate--L-alanine ligase (EC 6.3.2.8). Genes: murC (TKWG_18665, I3UEY8)
  UDP-N-acetyl-alpha-D-muramate + L-alanine + ATP = UDP-N-acetyl-alpha-D-muramoyl-L-alanine + ADP + phosphate + H(+) [RHEA:23372]
Member: UDP-N-acetylmuramoyl-L-alanyl-D-glutamate--2,6-diaminopimelate ligase (EC 6.3.2.13); UDP-N-acetylmuramoyl-tripeptide--D-alanyl-D-alanine ligase (EC 6.3.2.10). Genes: murE (TKWG_18715, I3UEZ3)
  UDP-N-acetyl-alpha-D-muramoyl-L-alanyl-D-glutamate + meso-2,6-diaminopimelate + ATP = UDP-N-acetyl-alpha-D-muramoyl-L-alanyl-gamma-D-glutamyl-meso-2,6-diaminopimelate + ADP + phosphate + H(+) [RHEA:23676]
  D-alanyl-D-alanine + UDP-N-acetyl-alpha-D-muramoyl-L-alanyl-gamma-D-glutamyl-meso-2,6-diaminopimelate + ATP = UDP-N-acetyl-alpha-D-muramoyl-L-alanyl-gamma-D-glutamyl-meso-2,6-diaminopimeloyl-D-alanyl-D-alanine + ADP + phosphate + H(+) [RHEA:28374]
Member: peptidoglycan glycosyltransferase (EC 2.4.99.28). Genes: ftsW (TKWG_18680, I3UEY9), TKWG_23915 (I3UH76)
  [GlcNAc-(1->4)-Mur2Ac(oyl-L-Ala-gamma-D-Glu-L-Lys-D-Ala-D-Ala)](n)-di-trans,octa-cis-undecaprenyl diphosphate + beta-D-GlcNAc-(1->4)-Mur2Ac(oyl-L-Ala-gamma-D-Glu-L-Lys-D-Ala-D-Ala)-di-trans,octa-cis-undecaprenyl diphosphate = [GlcNAc-(1->4)-Mur2Ac(oyl-L-Ala-gamma-D-Glu-L-Lys-D-Ala-D-Ala)](n+1)-di-trans,octa-cis-undecaprenyl diphosphate + di-trans,octa-cis-undecaprenyl diphosphate + H(+) [RHEA:23708]
Other members. Genes: TKWG_04390 (I3U8S7), mrdA (TKWG_05810, I3U9E2), TKWG_07245 (I3UA38), TKWG_07500 (I3UA81)

Pathway: peptidoglycan biosynthesis (cell wall biogenesis) in Advenella kashmirensis WT001.
